AGORA2 Klebsiella michiganensis M1: Benzoate degradation
Organism: Klebsiella michiganensis M1
6 reactions and 13 genes.
Reactions are grouped by the subsystem they have in other AGORA2 strains.

reaction | equation | compartment | EC | gene rule | PMID
2HMCOXT: 4-oxalocrotonate tautomerase | 2-Hydroxymuconate ⇌ 4-Oxalocrotonate | cytoplasm | 5.3.2.6 | Klebsiella_michiganensis_M1__.RAST.CDS.3901 or Klebsiella_michiganensis_M1__.RAST.CDS.4693 | -
34DCCBR: protocatechuate 3,4-dioxygenase | Protocatechuate + O2 → 3-Carboxy-cis,cis-muconate + 2 H+ | cytoplasm | 1.13.11.3 | Klebsiella_michiganensis_M1__.RAST.CDS.3659 or Klebsiella_michiganensis_M1__.RAST.CDS.3660 | -
PCAB: 2-Carboxy-2,5-dihydro-5-oxofuran-2-acetate lyase (decyclizing) | 2-Carboxy-2,5-dihydro-5-oxofuran-2-acetate ⇌ 3-Carboxy-cis,cis-muconate + H+ | cytoplasm | 5.5.1.2 | Klebsiella_michiganensis_M1__.RAST.CDS.4105 | -
CMLDC: 4-carboxymuconolactone decarboxylase | 2-Carboxy-2,5-dihydro-5-oxofuran-2-acetate + H+ → 5-Oxo-4,5-dihydrofuran-2-acetate + CO2 | cytoplasm | 4.1.1.44 | Klebsiella_michiganensis_M1__.RAST.CDS.4630 or Klebsiella_michiganensis_M1__.RAST.CDS.3922 or Klebsiella_michiganensis_M1__.RAST.CDS.139 or Klebsiella_michiganensis_M1__.RAST.CDS.138 or Klebsiella_michiganensis_M1__.RAST.CDS.1204 or Klebsiella_michiganensis_M1__.RAST.CDS.4103 | -
OXOAEL: 3-oxoadipate enol-lactone hydrolase | 5-Oxo-4,5-dihydrofuran-2-acetate + H2O → 3-Oxoadipate + H+ | cytoplasm | 3.1.1.24 | Klebsiella_michiganensis_M1__.RAST.CDS.4104 | -
MUCCYCI: muconate cycloisomerase | cis,cis-Muconate + H+ ⇌ mucolactone | cytoplasm | 5.5.1.1 | Klebsiella_michiganensis_M1__.RAST.CDS.3024 | -